FMN biosynthesis in Roseateles depolymerans

Class: Cofactor biosynthesis. Proteins placed by automatic annotation (unreviewed entries).

Sub-pathway: FMN from riboflavin (ATP route)
Step 1 of 1: riboflavin kinase (EC 2.7.1.26); FAD synthase (EC 2.7.7.2). Genes: RD2015_3589 (A0A0U3MHB7)
  riboflavin + ATP = FMN + ADP + H(+) [RHEA:14357]
  FMN + ATP + H(+) = FAD + diphosphate [RHEA:17237]
